Organism: Homo sapiens

Components:
- GMFB (Glia maturation factor beta, UniProt P60983)
- ANGEL2 (RNA 2',3'-cyclic phosphatase ANGEL2, UniProt Q5VTE6)
- NAA40 (N-alpha-acetyltransferase 40, UniProt Q86UY6)

hu.MAP: huMAP3_12521.1
Evidence: machine learning method evidence used in automatic assertion (ECO:0008004)

Complex: Predicted complex ANGEL2-GMFB-NAA40
Complex Portal accession: CPX-18115